# A0A8I5ZUZ5
Organism: Rattus norvegicus (translated from human by orthology)
Evidence: text mining, prediction, high-throughput screens or automatic expansion of pathway diagrams; not curated as such by hand
Identifier: A0A8I5ZUZ5

Text-mined or predicted regulation:
- Transcription factors without a cited paper, each regulates transcription of A0A8I5ZUZ5: A0A8I5ZMQ8, Esr1, Tfap2c [PAZAR, DoRothEA confidence D]; A6IHA5 [ARACNe-GTEx, ReMap, DoRothEA confidence C]